Dopamine biosynthesis in Astyanax mexicanus

Class: Catecholamine biosynthesis. Proteins placed by automatic annotation (unreviewed entries).

Sub-pathway: dopamine from L-tyrosine
Step 1 of 2: tyrosine 3-monooxygenase (EC 1.14.16.2). Genes: ENSAMXG00000016719.2 (W5LBK9)
  (6R)-L-erythro-5,6,7,8-tetrahydrobiopterin + L-tyrosine + O2 = (4aS,6R)-4a-hydroxy-L-erythro-5,6,7,8-tetrahydrobiopterin + L-dopa [RHEA:18201]
